Organism: Pseudarthrobacter equi. Proteins placed by automatic annotation (unreviewed entries).

Other members. Genes: SAMN04489743_2868 (A0A1H2A9T4)

Pathway: dTDP-L-rhamnose biosynthesis (carbohydrate biosynthesis) in Pseudarthrobacter equi.
